L-histidine biosynthesis in Natrinema ejinorense

Class: Amino-acid biosynthesis. Proteins placed by automatic annotation (unreviewed entries).

Sub-pathway: L-histidine from 5-phospho-alpha-D-ribose 1-diphosphate
Step 1 of 9: ATP phosphoribosyltransferase (EC 2.4.2.17). Genes: hisG (CP557_15790, A0A2A5QYK3)
  1-(5-phospho-beta-D-ribosyl)-ATP + diphosphate = 5-phospho-alpha-D-ribose 1-diphosphate + ATP [RHEA:18473]
Step 2 of 9: phosphoribosyl-ATP diphosphatase (EC 3.6.1.31). Genes: hisE (CP557_15680, A0A2A5QYC5)
  1-(5-phospho-beta-D-ribosyl)-ATP + H2O = 1-(5-phospho-beta-D-ribosyl)-5'-AMP + diphosphate + H(+) [RHEA:22828]
Step 3 of 9: phosphoribosyl-AMP cyclohydrolase (EC 3.5.4.19). Genes: hisI (CP557_16005, A0A2A5QYH4)
  1-(5-phospho-beta-D-ribosyl)-5'-AMP + H2O = 1-(5-phospho-beta-D-ribosyl)-5-[(5-phospho-beta-D-ribosylamino)methylideneamino]imidazole-4-carboxamide [RHEA:20049]
Step 4 of 9: 1-(5-phosphoribosyl)-5-[(5-phosphoribosylamino)methylideneamino]imidazole-4-carboxamide isomerase (EC 5.3.1.16). Genes: hisA (CP557_16205, A0A2A5QYM4)
  1-(5-phospho-beta-D-ribosyl)-5-[(5-phospho-beta-D-ribosylamino)methylideneamino]imidazole-4-carboxamide = 5-[(5-phospho-1-deoxy-D-ribulos-1-ylimino)methylamino]-1-(5-phospho-beta-D-ribosyl)imidazole-4-carboxamide [RHEA:15469]
Step 5 of 9: imidazole glycerol-phosphate synthase (EC 4.3.2.10). Genes: hisF (CP557_06040, A0A2A5QTP9)
  5-[(5-phospho-1-deoxy-D-ribulos-1-ylimino)methylamino]-1-(5-phospho-beta-D-ribosyl)imidazole-4-carboxamide + L-glutamine = D-erythro-1-(imidazol-4-yl)glycerol 3-phosphate + 5-amino-1-(5-phospho-beta-D-ribosyl)imidazole-4-carboxamide + L-glutamate + H(+) [RHEA:24793]
Step 5 of 9: imidazole glycerol-phosphate synthase (EC 4.3.2.10); glutaminase (EC 3.5.1.2). Genes: hisH (CP557_19550, A0A2A5R0C6)
  5-[(5-phospho-1-deoxy-D-ribulos-1-ylimino)methylamino]-1-(5-phospho-beta-D-ribosyl)imidazole-4-carboxamide + L-glutamine = D-erythro-1-(imidazol-4-yl)glycerol 3-phosphate + 5-amino-1-(5-phospho-beta-D-ribosyl)imidazole-4-carboxamide + L-glutamate + H(+) [RHEA:24793]
  L-glutamine + H2O = L-glutamate + NH4(+) [RHEA:15889]
Step 6 of 9: imidazoleglycerol-phosphate dehydratase (EC 4.2.1.19). Genes: hisB (CP557_00305, A0A2A5QQK1)
  D-erythro-1-(imidazol-4-yl)glycerol 3-phosphate = 3-(imidazol-4-yl)-2-oxopropyl phosphate + H2O [RHEA:11040]
Step 7 of 9: histidinol-phosphate transaminase (EC 2.6.1.9). Genes: hisC (CP557_07275, A0A2A5QU66)
  L-histidinol phosphate + 2-oxoglutarate = 3-(imidazol-4-yl)-2-oxopropyl phosphate + L-glutamate [RHEA:23744]
Step 8 of 9: histidinol-phosphatase (EC 3.1.3.15). Genes: CP557_10255 (A0A2A5QVM9)
  L-histidinol phosphate + H2O = L-histidinol + phosphate [RHEA:14465]
Step 9 of 9: histidinol dehydrogenase (EC 1.1.1.23). Genes: hisD (CP557_20660, A0A2A5QQ75), hisD (CP557_06405, A0A2A5QTN4)
  L-histidinol + 2 NAD(+) + H2O = L-histidine + 2 NADH + 3 H(+) [RHEA:20641]
